EMBL GEMs Ralstonia mannitolilytica SN82F48: Lysine metabolism
Organism: Ralstonia mannitolilytica SN82F48
12 reactions and 6 genes.
The model file names no subsystems; reactions are grouped by the subsystem or pathway that their identifiers have in BiGG, VMH, KEGG or MetaCyc, so a group may be only a fragment of its pathway.

reaction | equation | compartment | EC | gene rule | PMID
AATA: 2 aminoadipate transaminase | L-Glutamate + 2 Oxoadipate <-> 2-Oxoglutarate + L 2 Aminoadipate | cytosol | 2.6.1.39 | - | -
DLYSOXGAT: D Lysine2 oxoglutarate aminotransferase | 2-Oxoglutarate + D-Lysine <-> D-Glutamate + 6-Amino-2-oxohexanoate | cytosol | - | TK49_RS16940 [WP_045218312_1] | -
AOXHEXCYCL: PPD2CSPp spontaneous cyclization reaction | 6-Amino-2-oxohexanoate <-> H2O + Delta1-Piperideine-2-carboxylate | cytosol | - | - | -
1PPDCRc: L PipecolateNADP 2 oxidoreductase | H+ + NADPH + Delta1-Piperideine-2-carboxylate -> NADP+ + L-Pipecolate | cytosol | 1.5.1.21 | - | -
LPCOXc: L Pipecolateoxygen 1 6 oxidoreductase | O2 + L-Pipecolate -> H+ + Hydrogen peroxide + 2,3,4,5-Tetrahydropyridine-2-carboxylate | cytosol | 1.5.3.7 | TK49_RS02900 [WP_045785365_1] | -
AADSACYCL: AAPSAS | H+ + H2O + 2,3,4,5-Tetrahydropyridine-2-carboxylate <-> L 2 Aminoadipate 6 semialdehyde | cytosol | 1.2.1.31, 1.4.1.18 | - | -
AASAD3: L-aminoadipate-semialdehyde dehydrogenase (NADH) | H2O + NAD+ + L 2 Aminoadipate 6 semialdehyde -> 2 H+ + NADH + L 2 Aminoadipate | cytosol | 1.2.1.31 | WP_045785528.1 | -
DLYSPYRAT: D Lysinepyruvate aminotransferase | Pyruvate + D-Lysine <-> D-Alanine + 6-Amino-2-oxohexanoate | cytosol | - | TK49_RS16940 [WP_045218312_1] | -
LYSRC: Lysine racemase | L-Lysine <-> D-Lysine | cytosol | 5.1.1.9 | - | -
OXOADLR: 2 Oxoadipatelipoamde 2 oxidoreductase decarboxylating and acceptor succinylating | H+ + 2 Oxoadipate + Lipoamide -> CO2 + S-Glutaryldihydrolipoamide | cytosol | 1.2.4.2 | odhB [WP_045786636_1] | -
GLCOASYNT: Glutaryl CoAdihydrolipoamide S succinyltransferase | CoA + S-Glutaryldihydrolipoamide -> Dihydrolipoamide + Glutaryl-CoA | cytosol | 2.3.1.61 | TK49_RS10480 [WP_082062819_1] | -
GLUTCOADHc: Glutaryl-CoA dehydrogenase (citosol) | FAD + H+ + Glutaryl-CoA -> Crotonoyl-CoA + CO2 + FADH2 | cytosol | 1.3.99.7 | TK49_RS08460 [WP_045786277_1] | -